# Chloropicon primus RCC138

Carbohydrate-active enzymes of this genome, by CAZy family (locus or protein name [GenBank protein]).
Taxonomy ID: 1764295
Lineage: cellular organisms; Eukaryota; Viridiplantae; Chlorophyta; Chloropicophyceae; Chloropicales; Chloropicaceae; Chloropicon
Glycoside Hydrolases (GH) in 57 proteins; GlycosylTransferases (GT) in 145 proteins; Carbohydrate Esterases (CE) in 2 proteins; Auxiliary Activitys (AA) in 8 proteins; Carbohydrate-Binding Modules (CBM) in 22 proteins

GH2 (5): HOP50_07g47870 [UPR01465.1]; HOP50_04g33330 [UPR00024.1]; HOP50_03g21610 [UPQ98855.1]; HOP50_11g63790 [UPR03052.1]; HOP50_10g60080 (fragment) [UPR02681.1]
GH3 (2): HOP50_01g06730 [UPQ97382.1]; HOP50_02g12150 [UPQ97918.1]
GH5 (8): HOP50_03g23950 [UPQ99089.1]; HOP50_11g64300 [UPR03103.1]; HOP50_04g33080 [UPQ99998.1]; HOP50_08g53450 [UPR02021.1]; HOP50_11g64310 [UPR03104.1]; HOP50_01g01790 [UPQ96888.1]; HOP50_02g14860 [UPQ98186.1]; HOP50_06g45080 [UPR01187.1]
GH13 (3): HOP50_01g07620 [UPQ97471.1]; HOP50_04g27680 [UPQ99460.1]; HOP50_09g55790 [UPR02253.1]
GH14 (1): HOP50_06g43780 [UPR01057.1]
GH18 (1): HOP50_04g31210 [UPQ99812.1]
GH19 (1): HOP50_07g47800 [UPR01458.1]
GH20 (1): HOP50_02g18730 [UPQ98567.1]
GH25 (1): HOP50_01g06740 [UPQ97383.1]
GH27 (1): HOP50_18g82280 [UPR04883.1]
GH31 (4): HOP50_04g30590 [UPQ99750.1]; HOP50_06g42530 [UPR00932.1]; HOP50_02g17270 [UPQ98421.1]; HOP50_01g10050 [UPQ97710.1]
GH33 (2): HOP50_01g00220 [UPQ96732.1]; HOP50_03g20230 [UPQ98717.1]
GH37 (1): HOP50_03g23030 [UPQ98997.1]
GH38 (2): HOP50_18g82440 [UPR04899.1]; HOP50_18g82430 [UPR04898.1]
GH47 (3): HOP50_07g46840 [UPR01362.1]; HOP50_06g42310 [UPR00910.1]; HOP50_06g42330 [UPR00912.1]
GH63 (1): HOP50_02g10180 [UPQ97723.1]
GH77 (2): HOP50_08g51210 [UPR01799.1]; HOP50_07g48190 [UPR01497.1]
GH125 (1): HOP50_11g61860 [UPR02859.1]
GH163 (1): HOP50_20g85190 [UPR05169.1]
GH171 (1): HOP50_01g07550 [UPQ97464.1]
GHnc (9): HOP50_06g43250 [UPR01004.1]; HOP50_01g00850 [UPQ96794.1]; HOP50_16g76800 [UPR04340.1]; HOP50_03g23470 [UPQ99041.1]; HOP50_02g19200 [UPQ98614.1]; HOP50_09g56240 (fragment) [UPR02298.1]; HOP50_02g11250 (fragment) [UPQ97830.1]; HOP50_04g29440 [UPQ99636.1]; HOP50_06g44590 [UPR01138.1]
GHnc+CBM50 (1): HOP50_19g83970 [UPR05050.1]
GT1 (6): HOP50_05g39940 [UPR00679.1]; HOP50_12g67210 [UPR03392.1]; HOP50_11g64960 [UPR03169.1]; HOP50_17g80690 [UPR04724.1]; HOP50_05g39920 [UPR00677.1]; HOP50_05g37580 [UPR00444.1]
GT2 (11): HOP50_02g18030 (fragment) [UPQ98497.1]; HOP50_01g08400 [UPQ97545.1]; HOP50_07g48770 [UPR01555.1]; HOP50_06g44680 [UPR01147.1]; HOP50_14g72220 [UPR03892.1]; HOP50_03g25920 [UPQ99285.1]; HOP50_01g05920 [UPQ97301.1]; HOP50_03g25470 [UPQ99240.1]; HOP50_01g04070 [UPQ97116.1]; HOP50_11g62200 [UPR02893.1]; HOP50_01g01950 (fragment) [UPQ96904.1]
GT4 (7): HOP50_01g00190 [UPQ96729.1]; HOP50_09g55970 [UPR02271.1]; HOP50_05g36760 [UPR00362.1]; HOP50_06g44890 [UPR01168.1]; HOP50_01g01420 [UPQ96851.1]; HOP50_12g67890 [UPR03460.1]; HOP50_02g17530 [UPQ98447.1]
GT4+GT2 (4): HOP50_07g47660 [UPR01444.1]; HOP50_02g10300 [UPQ97735.1]; HOP50_07g49820 [UPR01660.1]; HOP50_17g80010 [UPR04657.1]
GT5 (3): HOP50_20g85310 [UPR05181.1]; HOP50_14g71330 [UPR03803.1]; HOP50_18g82450 [UPR04900.1]
GT13 (1): HOP50_10g61110 [UPR02784.1]
GT15 (1): HOP50_17g80990 [UPR04754.1]
GT20 (2): HOP50_04g34480 [UPR00134.1]; HOP50_12g67660 [UPR03437.1]
GT21 (1): HOP50_17g79810 [UPR04637.1]
GT22 (2): HOP50_03g22250 [UPQ98919.1]; HOP50_01g00730 [UPQ96782.1]
GT24 (1): HOP50_20g85690 [UPR05219.1]
GT28 (2): HOP50_01g06850 [UPQ97394.1]; HOP50_02g16290 [UPQ98324.1]
GT29 (6): HOP50_03g22190 [UPQ98913.1]; HOP50_06g42790 [UPR00958.1]; HOP50_13g68260 [UPR03497.1]; HOP50_20g85250 [UPR05175.1]; HOP50_11g62090 [UPR02882.1]; HOP50_01g01130 [UPQ96822.1]
GT29+GT29 (1): HOP50_17g80780 [UPR04733.1]
GT32 (7): HOP50_20g85900 [UPR05240.1]; HOP50_03g25670 [UPQ99260.1]; HOP50_19g84540 [UPR05106.1]; HOP50_05g39270 [UPR00612.1]; HOP50_06g41540 [UPR00838.1]; HOP50_10g59320 [UPR02606.1]; HOP50_10g58810 [UPR02555.1]
GT33 (1): HOP50_11g63350 [UPR03008.1]
GT35 (3): HOP50_03g20750 [UPQ98769.1]; HOP50_13g68960 [UPR03566.1]; HOP50_10g58120 [UPR02486.1]
GT41 (2): HOP50_03g21580 [UPQ98852.1]; HOP50_17g79100 [UPR04568.1]
GT47 (4): HOP50_02g15650 [UPQ98265.1]; HOP50_04g32570 (fragment) [UPQ99947.1]; HOP50_11g63260 (fragment) [UPR02999.1]; HOP50_11g64940 [UPR03167.1]
GT50 (1): HOP50_03g22100 [UPQ98904.1]
GT51 (1): HOP50_08g50590 [UPR01737.1]
GT57 (2): HOP50_01g05810 [UPQ97290.1]; HOP50_01g02880 [UPQ96997.1]
GT58 (1): HOP50_04g32950 [UPQ99985.1]
GT59 (1): HOP50_05g35680 [UPR00254.1]
GT64 (1): HOP50_01g05130 [UPQ97222.1]
GT66 (1): HOP50_02g19430 [UPQ98637.1]
GT69 (1): HOP50_02g10470 (fragment) [UPQ97752.1]
GT71 (1): HOP50_08g52460 [UPR01922.1]
GT75 (1): HOP50_02g16720 [UPQ98366.1]
GT76 (1): HOP50_03g23210 [UPQ99015.1]
GT77 (2): HOP50_12g67550 [UPR03426.1]; HOP50_14g73050 (fragment) [UPR03974.1]
GT95 (2): HOP50_02g11720 [UPQ97877.1]; HOP50_16g77760 [UPR04435.1]
GT96 (1): HOP50_01g04870 [UPQ97196.1]
GT117 (1): HOP50_03g23480 [UPQ99042.1]
GTnc (54): HOP50_13g68450 [UPR03516.1]; HOP50_04g33840 [UPR00071.1]; HOP50_17g79040 [UPR04562.1]; HOP50_08g51200 (fragment) [UPR01798.1]; HOP50_12g67370 [UPR03408.1]; HOP50_19g83900 [UPR05043.1]; HOP50_09g57420 [UPR02416.1]; HOP50_03g21510 [UPQ98845.1]; HOP50_11g63690 [UPR03042.1]; HOP50_10g60400 [UPR02713.1]; HOP50_06g45220 [UPR01201.1]; HOP50_04g33960 [UPR00082.1]; HOP50_10g58450 [UPR02519.1]; HOP50_11g64860 [UPR03159.1]; HOP50_11g62540 [UPR02927.1]; HOP50_07g46590 [UPR01337.1]; HOP50_17g79030 [UPR04561.1]; HOP50_01g08920 [UPQ97597.1]; HOP50_04g33460 [UPR00037.1]; HOP50_04g31450 [UPQ99836.1]; HOP50_07g47570 [UPR01435.1]; HOP50_19g83170 [UPR04970.1]; HOP50_10g60180 [UPR02691.1]; HOP50_10g60850 [UPR02758.1]; HOP50_09g56140 [UPR02288.1]; HOP50_10g59410 [UPR02614.1]; HOP50_09g56120 (fragment) [UPR02286.1]; HOP50_03g20590 [UPQ98753.1]; HOP50_04g33970 [UPR00083.1]; HOP50_06g41930 [UPR00876.1]; HOP50_03g21380 [UPQ98832.1]; HOP50_06g41690 [UPR00853.1]; HOP50_14g73470 [UPR04016.1]; HOP50_16g77410 [UPR04400.1]; HOP50_04g28590 [UPQ99551.1]; HOP50_09g56810 [UPR02355.1]; HOP50_02g15670 [UPQ98267.1]; HOP50_04g31460 [UPQ99837.1]; HOP50_03g27180 [UPQ99410.1]; HOP50_06g46330 [UPR01311.1]; HOP50_02g14990 [UPQ98199.1]; HOP50_01g04730 [UPQ97182.1]; HOP50_14g73110 [UPR03980.1]; HOP50_05g39010 [UPR00586.1]; HOP50_13g70010 [UPR03671.1]; HOP50_04g34580 [UPR00144.1]; HOP50_10g60140 [UPR02687.1]; HOP50_02g15990 [UPQ98299.1]; HOP50_01g02290 [UPQ96938.1]; HOP50_10g60500 [UPR02723.1]; HOP50_14g71320 [UPR03802.1]; HOP50_04g28890 [UPQ99581.1]; HOP50_14g73390 [UPR04008.1]; HOP50_04g30880 [UPQ99779.1]
GTnc+GTnc (1): HOP50_07g46520 [UPR01330.1]
CE13 (2): HOP50_03g27400 [UPQ99432.1]; HOP50_03g27410 [UPQ99433.1]
AA1 (1): HOP50_17g80930 [UPR04748.1]
AA2 (4): HOP50_01g07160 [UPQ97425.1]; HOP50_01g03730 [UPQ97082.1]; HOP50_02g15180 [UPQ98218.1]; HOP50_01g07150 [UPQ97424.1]
AA3 (1): HOP50_01g08750 [UPQ97580.1]
AA12 (1): HOP50_09g54460 (fragment) [UPR02121.1]
AA15+CBM1+CBM1+CBM1+GH45 (1): HOP50_09g55010 [UPR02175.1]
CBM20 (6): HOP50_04g30340 [UPQ99726.1]; HOP50_14g72870 [UPR03956.1]; HOP50_04g27970 [UPQ99489.1]; HOP50_12g67180 [UPR03389.1]; HOP50_04g31120 [UPQ99803.1]; HOP50_09g55570 [UPR02231.1]
CBM45 (1): HOP50_10g58710 [UPR02545.1]
CBM47+GT23 (1): HOP50_03g24460 [UPQ99139.1]
CBM48 (2): HOP50_13g69610 [UPR03631.1]; HOP50_11g61890 [UPR02862.1]
CBM48+GH13 (3): HOP50_03g22500 [UPQ98944.1]; HOP50_16g78220 [UPR04480.1]; HOP50_02g17110 [UPQ98405.1]
CBM50 (3): HOP50_04g32530 [UPQ99943.1]; HOP50_03g21830 [UPQ98877.1]; HOP50_17g79840 [UPR04640.1]
CBM50+CBM50 (1): HOP50_16g77930 [UPR04452.1]
CBM50+GH22 (1): HOP50_20g85040 [UPR05156.1]
CBM53+CBM53+CBM53+GT5 (1): HOP50_05g35890 [UPR00275.1]
CBM53+GT5 (1): HOP50_12g67170 [UPR03388.1]